Retinol metabolism in Eudyptes chrysocome

Class: Cofactor metabolism. Proteins placed by automatic annotation (unreviewed entries).

Member: NADP-retinol dehydrogenase (EC 1.1.1.300). Genes: RDH10 (FQV12_0002898, A0A8J4P4D4)
  all-trans-retinol + NADP(+) = all-trans-retinal + NADPH + H(+) [RHEA:25033]
